Organism: Chlamydomonas reinhardtii
Source: MapMan bin assignment (MapMan 3, JGI v5.5)

Genes assigned to this bin (1):
- CHLRE_12g558450v5 (uncharacterized protein)

MapMan bin: polyamine metabolism > synthesis > spermidine synthase
Identifier: 22.1.6
Parent bin: polyamine metabolism > synthesis
